Organism: Saccharum spontaneum
Source: MapMan bin assignment (PLAZA 5.0)

Genes assigned to this bin (41):
Sspon.06G0006310-4D, Sspon.01G0025560-1A, Sspon.02G0007360-3D, Sspon.02G0029930-2B, Sspon.02G0007360-2P, Sspon.02G0054250-1C, Sspon.02G0029930-1T, Sspon.07G0017440-1A, Sspon.02G0016610-2B, Sspon.01G0048000-1P, Sspon.02G0007360-1P, Sspon.04G0003720-3D, Sspon.01G0025560-2C, Sspon.03G0039810-1C, Sspon.06G0006310-1A, Sspon.04G0003720-2C, Sspon.02G0029930-4D, Sspon.01G0048000-2D, Sspon.06G0006310-3C, Sspon.02G0015410-2B, Sspon.02G0029930-3C, Sspon.02G0016610-3D, Sspon.06G0006310-2B, Sspon.07G0017440-2D, Sspon.04G0003720-1A,
Sspon.02G0015410-1P, Sspon.06G0029630-2D, Sspon.01G0048000-1B, Sspon.06G0029630-1C, Sspon.02G0015410-3C, Sspon.02G0015410-1A, Sspon.02G0015410-4D, Sspon.03G0039810-2D, Sspon.02G0015410-1T, Sspon.03G0006060-3C, Sspon.02G0007360-1A, Sspon.03G0006060-1A, Sspon.02G0016610-1A, Sspon.02G0007360-2C, Sspon.02G0029930-1A, Sspon.03G0006060-2B

MapMan bin: Solute transport > carrier-mediated transport > APC superfamily > NCS-2 family > solute transporter (NAT)
Identifier: 24.2.3.3.2
Parent bin: Solute transport > carrier-mediated transport > APC superfamily > NCS-2 family
